MapMan bin: Amino acid metabolism > biosynthesis > aspartate family
Species: Setaria italica
Database: MapMan bin assignment (PLAZA 5.0)
Identifier: 4.1.2
Parent bin: Amino acid metabolism > biosynthesis
Child terms with annotated genes: Amino acid metabolism > biosynthesis > aspartate family > asparagine (8); Amino acid metabolism > biosynthesis > aspartate family > aspartate-derived amino acids (50)

Amino acid metabolism > biosynthesis > aspartate family > asparagine (8):
- Seita.9G423200
- Seita.7G264800
- Seita.6G202400
- Seita.9G440900
- Seita.9G175000
- Seita.3G244300
- Seita.9G520800
- Seita.4G086100

Amino acid metabolism > biosynthesis > aspartate family > aspartate-derived amino acids (50):
- Seita.4G008300
- Seita.5G246700
- Seita.5G336100
- Seita.9G435700
- Seita.8G075800
- Seita.2G390500
- Seita.8G094900
- Seita.8G121300
- Seita.3G159300
- Seita.9G487400
- Seita.9G082600
- Seita.3G382700
- Seita.4G159800
- Seita.3G070800
- Seita.9G151200
- Seita.9G575700
- Seita.1G147500
- Seita.3G375100
- Seita.5G065700
- Seita.1G169700
- Seita.9G248200
- Seita.9G532000
- Seita.9G481900
- Seita.3G032300
- Seita.2G331400
- Seita.9G255100
- Seita.9G333300
- Seita.3G331200
- Seita.2G109200
- Seita.9G191400
- Seita.6G117900
- Seita.9G255300
- Seita.7G053300
- Seita.3G035500
- Seita.2G165800
- Seita.7G207200
- Seita.1G227600
- Seita.9G575100
- Seita.9G267000
- Seita.9G471300
- Seita.3G138300
- Seita.5G280800
- Seita.9G010200
- Seita.4G190200
- Seita.5G438200
- Seita.9G388700
- Seita.7G196500
- Seita.6G250100
- Seita.1G378900
- Seita.4G055800
